A KEGG organism pathway
Organism: Bordetella flabilis (Prokaryotes > Bacteria > Betaproteobacteria > Bordetella)
Derived from the reference map by orthology, which does not show that the pathway is active here.

Reactions:
* Succinate + Quinone => Fumarate + Hydroquinone. Quinone + Succinate <=> Hydroquinone + Fumarate (R02164, EC 1.3.5.1). Catalysed by succinate dehydrogenase flavoprotein subunit: BAU07_07965; succinate dehydrogenase iron-sulfur subunit: BAU07_07970; succinate dehydrogenase cytochrome b subunit: BAU07_07955; succinate dehydrogenase membrane anchor subunit: BAU07_07960; succinate dehydrogenase flavoprotein subunit: BAU07_19090; succinate dehydrogenase iron-sulfur subunit: BAU07_19120; succinate dehydrogenase subunit C: BAU07_19115; succinate dehydrogenase subunit D: BAU07_19110.
* Ubiquinone + NADH + H+ => Ubiquinol + NAD+. Ubiquinone + NADH + H+ + 4 H+ <=> Ubiquinol + NAD+ + 4 H+ (R11945, EC 7.1.1.2). Catalysed by NADH-quinone oxidoreductase subunit A: BAU07_07565; NADH-quinone oxidoreductase subunit B: BAU07_07570; NADH-quinone oxidoreductase subunit C: BAU07_07575; NADH-quinone oxidoreductase subunit D: BAU07_07580; NADH-quinone oxidoreductase subunit E: BAU07_07585; NADH-quinone oxidoreductase subunit F: BAU07_07590; NADH-quinone oxidoreductase subunit G: BAU07_07595; NADH-quinone oxidoreductase subunit H: BAU07_07600; NADH-quinone oxidoreductase subunit I: BAU07_07605; NADH-quinone oxidoreductase subunit J: BAU07_07610; NADH-quinone oxidoreductase subunit K: BAU07_07615; NADH-quinone oxidoreductase subunit L: BAU07_07620; NADH-quinone oxidoreductase subunit M: BAU07_07625; NADH-quinone oxidoreductase subunit N: BAU07_07630.

Other genes on the map:
* BAU07_02960: NADH dehydrogenase [K03885; EC 1.6.5.9]
* BAU07_07165: NADH dehydrogenase [K03885; EC 1.6.5.9]
* BAU07_12445: NADH dehydrogenase [K03885; EC 1.6.5.9]
* BAU07_00625: ubiquinol-cytochrome c reductase iron-sulfur subunit [K00411; EC 7.1.1.8]
* BAU07_00620: cytochrome B [K00412]
* BAU07_00615: cytochrome C [K00413]
* BAU07_00880: protoheme IX farnesyltransferase [K02257; EC 2.5.1.141]
* BAU07_07125: cytochrome o ubiquinol oxidase subunit IV [K02300]
* BAU07_00855: MFS transporter [K02276; EC 7.1.1.9]
* BAU07_00845: cytochrome c oxidase subunit I [K02274; EC 7.1.1.9]
* BAU07_19160: cytochrome c oxidase subunit I [K02274; EC 7.1.1.9]
* BAU07_10430: cytochrome ubiquinol oxidase subunit I [K15408; EC 7.1.1.9]
* BAU07_00840: cytochrome c oxidase subunit II [K02275; EC 7.1.1.9]
* BAU07_10435: cytochrome C oxidase subunit II [K02275; EC 7.1.1.9]
* BAU07_14285: hypothetical protein [K02275; EC 7.1.1.9]
* BAU07_00875: cytochrome C oxidase subunit I [K02259; EC 1.17.99.9]
* BAU07_07130: cytochrome o ubiquinol oxidase subunit III [K02299]
* BAU07_07135: cytochrome o ubiquinol oxidase subunit I [K02298; EC 7.1.1.3]
* BAU07_07140: ubiquinol oxidase subunit II [K02297; EC 7.1.1.3]
* BAU07_07055: cytochrome D ubiquinol oxidase subunit I [K00425; EC 7.1.1.7]
* BAU07_20995: transmembrane cytochrome oxidase [K00425; EC 7.1.1.7]
* BAU07_07050: cytochrome d ubiquinol oxidase subunit II [K00426; EC 7.1.1.7]
* BAU07_20990: cytochrome oxidase [K00426; EC 7.1.1.7]
* BAU07_01115: hypothetical protein [K08738]
* BAU07_05860: cytochrome C [K08738]
* BAU07_06585: hypothetical protein [K08738]
* BAU07_19135: cytochrome C [K08738]
* BAU07_23845: F0F1 ATP synthase subunit alpha [K02111; EC 7.1.2.2, 7.2.2.1]
* BAU07_23835: F0F1 ATP synthase subunit beta [K02112; EC 7.1.2.2, 7.2.2.1]
* BAU07_23840: F0F1 ATP synthase subunit gamma [K02115]
* BAU07_23850: ATP synthase F1 subunit delta [K02113]
* BAU07_23830: F0F1 ATP synthase subunit epsilon [K02114]
* BAU07_23865: F0F1 ATP synthase subunit A [K02108]
* BAU07_23855: F0F1 ATP synthase subunit B [K02109]
* BAU07_23860: F0F1 ATP synthase subunit C [K02110]
* BAU07_16960: inorganic pyrophosphatase [K01507; EC 3.6.1.1]
* BAU07_20030: RNA degradosome polyphosphate kinase [K00937; EC 2.7.4.1]
* BAU07_13465: polyphosphate kinase 2 [K22468; EC 2.7.4.34]

The pathway described above: Oxidative phosphorylation - Bordetella flabilis
KEGG pathway bfz00190
Class: Metabolism > Energy metabolism

Modules complete in this genome:
* Fumarate reductase, prokaryotes (M00150)
* NADH:quinone oxidoreductase, prokaryotes (M00144)
* Succinate dehydrogenase, prokaryotes (M00149)
* Cytochrome bc1 complex respiratory unit (M00151)
* Cytochrome c oxidase, prokaryotes (M00155)
* Cytochrome o ubiquinol oxidase (M00417)
* F-type ATPase, prokaryotes and chloroplasts (M00157)
